Organism: Oryza alta
Source: MapMan bin assignment (PLAZA 5.0)

Genes assigned to this bin (2):
- GWHGAZTO004391
- GWHGAZTO056731

MapMan bin: RNA biosynthesis > RNA polymerase III-dependent transcription > TFIIIe transcription factor complex > component RPC82
Identifier: 15.4.5.1
Parent bin: RNA biosynthesis > RNA polymerase III-dependent transcription > TFIIIe transcription factor complex
